Clusters of the STRING functional association network
Organism: Lacticaseibacillus rhamnosus
Each line gives the genes, then the name.

AQG71478.1, AQG71479.1, AQG71594.1, AQG71673.1, ezrA, gpsB, AQG72038.1, recU, AQG74126.1, AQG72138.1, AQG72139.1, AQG72221.1, AQG72246.1, AQG72247.1, nrdR, coaE, mutM, spxA, nrp, AQG74026.1, AQG74063.1 -> Mixed, incl. Thioredoxin-like superfamily, and Sulfatase, N-terminal
AQG71478.1, AQG71479.1, AQG71594.1, AQG71673.1, ezrA, gpsB, AQG72038.1, recU, AQG74126.1, AQG72138.1, AQG72139.1, AQG72221.1, spxA, nrp, AQG74026.1, AQG74063.1 -> Mixed, incl. ArsC family, and Sulfatase, N-terminal
AQG71478.1, AQG71594.1, AQG71673.1, ezrA, AQG72221.1, AQG74026.1, AQG74063.1 -> Mixed, incl. Sulfatase, N-terminal, and DNA alkylation
AQG71479.1, AQG72138.1, AQG72139.1, spxA, nrp -> ArsC family, and Thioredoxin-like superfamily
AQG72246.1, AQG72247.1, nrdR, coaE, mutM -> Zinc-finger, and DnaD domain
AQG72263.1, AQG72264.1, AQG72265.1, AQG72266.1, AQG72267.1, prsA, murI, AQG74028.1, AQG74030.1, AQG74033.1, AQG74034.1, AQG74056.1, ykuJ -> Mostly uncharacterized, incl. Sigma factor, and HIT-like domain
AQG72264.1, AQG72265.1, AQG72266.1, AQG72267.1, prsA -> Mixed, incl. HIT-like domain, and Foldase protein PrsA
murI, AQG74028.1, AQG74030.1, AQG74033.1, AQG74034.1, AQG74056.1 -> Mixed, incl. Sigma factor, and Asp/Glu racemase
ykuN_2, AQG71873.1, coaA, AQG73015.1, AQG73017.1 -> Mixed, incl. Flavodoxin, and dGTP catabolic process
AQG74014.1, yrrK, AQG74016.1, AQG74017.1, AQG74018.1 -> Mixed, incl. RNA capping, and Toxin metabolic process
AQG71459.1, AQG71498.1, ftsE, AQG71510.1, murB, lytG, mreB_1, AQG71767.1, mreB_2, AQG71840.1, mreD, minC, minD, mraZ, rsmH, ftsL, AQG71852.1, mraY, murD, murG, divIB, ftsA, ftsZ, sepF, AQG71860.1, AQG71861.1, AQG71862.1, AQG71895.1, cwlC, AQG72202.1, murC, pbpF_2, AQG72477.1, AQG72634.1, AQG72914.1, murF, murA, AQG73374.1, ddl, AQG73593.1, murE, AQG73701.1, pbpD -> Cell cycle, and Regulation of cell shape
AQG71498.1, murB, mreB_1, AQG71767.1, mreB_2, AQG71840.1, mreD, minC, minD, mraZ, rsmH, ftsL, AQG71852.1, mraY, murD, murG, divIB, ftsA, ftsZ, sepF, AQG71860.1, AQG71861.1, AQG71862.1, AQG71895.1, AQG72202.1, murC, AQG72914.1, murF, murA, ddl, murE -> Cell division, and Cell shape determining protein MreB
murB, mraZ, rsmH, ftsL, AQG71852.1, mraY, murD, murG, divIB, ftsA, ftsZ, sepF, AQG71860.1, AQG71861.1, AQG71862.1, AQG71895.1, murC, AQG72914.1, murF, murA, ddl, murE -> Cell division
mraZ, rsmH, ftsL, divIB, ftsA, ftsZ, sepF, AQG71860.1, AQG71861.1, AQG71862.1, AQG72914.1 -> Mixed, incl. Reproduction, and DivIVA domain
ftsA, ftsZ, sepF, AQG71860.1, AQG71861.1 -> Reproduction, and Nucleotide-binding alpha-beta plait domain superfamily
mraZ, rsmH, ftsL, divIB, AQG72914.1 -> Septum formation initiator, and SpoVT-AbrB domain
murB, AQG71852.1, mraY, murD, murG, AQG71895.1, murC, murF, murA, ddl, murE -> Peptidoglycan synthesis
mraY, murD, murG, murF, murE -> Mur ligase, C-terminal, and Lipid modification
AQG71498.1, mreB_1, AQG71767.1, mreB_2, AQG72202.1 -> Cell shape determining protein MreB, and Cell cycle protein
AQG71459.1, lytG, cwlC, pbpF_2, AQG72477.1, AQG73593.1, AQG73701.1, pbpD -> Carboxypeptidase activity, and N-acetylmuramoyl-L-alanine amidase activity
AQG72204.1, vraR, AQG72206.1, AQG72207.1, greA, mltG -> Mixed, incl. Histidine kinase, and RNA polymerase binding
ppnK, pgsA, cinA, AQG71528.1, AQG71653.1, AWJ15_02490, AQG71910.1, adhR_2, AQG71912.1, AQG72146.1, AQG72150.1, tmcAL, AQG72223.1, ybeB, AQG72225.1, nadD, AQG72227.1, yqeH, AQG72229.1, AQG72241.1, nadE, AQG72336.1, yvoA_2, AQG72340.1, AQG73048.1, AQG73191.1, AQG73195.1, AQG73196.1, AQG73197.1, AQG73889.1, AQG73928.1, AQG74039.1 -> Mixed, incl. Nicotinate and nicotinamide metabolism, and HAD hydrolase, subfamily IA
ppnK, pgsA, cinA, AQG72146.1, AQG72150.1, tmcAL, AQG72223.1, ybeB, AQG72225.1, nadD, AQG72227.1, yqeH, AQG72229.1, AQG72241.1, nadE, AQG72336.1, AQG73048.1, AQG73191.1, AQG73195.1, AQG73196.1, AQG73197.1, AQG73889.1, AQG73928.1, AQG74039.1 -> Mixed, incl. Pyridine nucleotide metabolic process, and Sir2 family
ppnK, pgsA, cinA, AQG72241.1, nadE, AQG72336.1, AQG73048.1, AQG73191.1, AQG73195.1, AQG73196.1, AQG73197.1, AQG73889.1, AQG73928.1, AQG74039.1 -> Mixed, incl. Pyridine nucleotide metabolic process, and Sir2 family
ppnK, AQG72241.1, nadE, AQG73048.1, AQG73889.1 -> Sir2 family, and Nicotinamide nucleotide metabolic process
pgsA, cinA, AQG72336.1, AQG73191.1, AQG73928.1, AQG74039.1 -> HAD hydrolase, subfamily IA, and Pyridine nucleotide biosynthetic process
AQG72146.1, AQG72150.1, tmcAL, AQG72223.1, ybeB, AQG72225.1, nadD, AQG72227.1, yqeH, AQG72229.1 -> Mixed, incl. Cytidylyltransferase-like, and Ribosome assembly
ybeB, AQG72225.1, nadD, AQG72227.1, yqeH -> Ribosome assembly, and NAD biosynthetic process
AQG71537.1, yqfL, AQG72760.1, AQG73029.1, ipk, veg, rsmA, AQG73033.1, AQG73034.1, AQG74167.1 -> Mixed, incl. Response to nutrient, and Isoprene biosynthesis
veg, rsmA, AQG73033.1, AQG73034.1, AQG74167.1 -> Mixed, incl. Topoisomerases, DnaG-type primases, OLD family nucleases and RecR proteins, and N-methyltransferase activity
AQG71504.1, AQG71505.1, AQG71585.1, AQG71586.1, pmpR, AQG71588.1, AQG71589.1, gomGC, AQG71591.1, AQG71592.1, AQG71593.1, yktA, AQG71893.1, AQG71894.1, AQG71896.1, AQG71897.1, AQG71898.1, coaD, AQG71900.1, AQG71901.1, AQG71902.1, AQG74040.1 -> Mixed, incl. Establishment of competence for transformation, and Pilin-like
AQG71504.1, AQG71505.1, AQG71585.1, AQG71586.1, pmpR, AQG71588.1, AQG71589.1, gomGC, AQG71591.1, AQG71592.1, AQG71593.1, AQG71901.1, AQG71902.1 -> Mixed, incl. Establishment of competence for transformation, and Pilin-like
AQG71504.1, AQG71505.1, AQG71588.1, AQG71589.1, gomGC, AQG71591.1, AQG71901.1, AQG71902.1 -> Establishment of competence for transformation, and Pilin-like
AQG71896.1, AQG71897.1, AQG71898.1, coaD, AQG71900.1, AQG74040.1 -> Mixed, incl. Biotin, and Cytidyltransferase-like domain
deoA-2, pgk, tpiA, eno, eutD, pgi, gcvH, pdhA, AQG71888.1, AQG71889.1, pdhD, AQG71891.1, pfkA, AQG71938.1, AQG71982.1, pflA, AQG72033.1, AQG72354.1, AQG72365.1, AQG72366.1, fbp, AQG72526.1, AQG72527.1, AQG72528.1, gpmA, AQG72587.1, AQG72602.1, AQG72603.1, ackA, AQG72627.1, AQG72709.1, AQG72742.1, AQG72759.1, gpmA_2, AQG72764.1, fumC, ldh, AQG73016.1, AQG73046.1, AQG73146.1, AQG73289.1, AQG73504.1, ackA-2, AQG73539.1, AQG73544.1, AQG73567.1, AQG73607.1, AQG73731.1, AQG73756.1, fba, AQG73805.1, ldh-2, AQG73908.1, maeA, AQG73988.1 -> Glycolysis / Gluconeogenesis, and Pyruvate metabolism
deoA-2, pgk, tpiA, eno, eutD, pgi, gcvH, pdhA, AQG71888.1, AQG71889.1, pdhD, AQG71891.1, pfkA, AQG71938.1, AQG71982.1, pflA, AQG72033.1, AQG72354.1, AQG72365.1, AQG72366.1, fbp, gpmA, AQG72587.1, AQG72602.1, AQG72603.1, ackA, AQG72627.1, AQG72709.1, AQG72759.1, gpmA_2, AQG72764.1, fumC, ldh, AQG73016.1, AQG73046.1, AQG73146.1, AQG73289.1, AQG73504.1, ackA-2, AQG73539.1, AQG73544.1, AQG73607.1, AQG73731.1, AQG73756.1, fba, AQG73805.1, ldh-2, AQG73908.1, maeA -> Mixed, incl. Pyruvate metabolism, and Glycolytic process
deoA-2, pgk, tpiA, eno, pgi, gcvH, pdhA, AQG71888.1, AQG71889.1, pdhD, AQG71891.1, pfkA, AQG71938.1, AQG72033.1, AQG72354.1, fbp, gpmA, AQG72602.1, AQG72603.1, AQG72627.1, AQG72709.1, AQG72759.1, gpmA_2, fumC, ldh, AQG73016.1, AQG73046.1, AQG73146.1, AQG73504.1, AQG73539.1, AQG73544.1, AQG73607.1, AQG73731.1, AQG73756.1, fba, ldh-2 -> Glycolysis / Gluconeogenesis, and Lipoic acid metabolism
deoA-2, pgk, tpiA, eno, pgi, AQG71891.1, pfkA, AQG71938.1, AQG72354.1, gpmA, AQG72602.1, AQG72603.1, AQG72627.1, AQG72709.1, AQG72759.1, gpmA_2, fumC, ldh, AQG73046.1, AQG73146.1, AQG73504.1, AQG73539.1, AQG73544.1, AQG73731.1, AQG73756.1, fba, ldh-2 -> Mixed, incl. Pyruvate metabolic process, and Lactate dehydrogenase activity
deoA-2, pgk, tpiA, eno, pgi, AQG71891.1, pfkA, AQG71938.1, gpmA, AQG72759.1, gpmA_2, ldh, AQG73046.1, AQG73146.1, AQG73539.1, AQG73544.1, AQG73756.1, fba -> Glycolysis, and Lactate dehydrogenase/glycoside hydrolase, family 4, C-terminal
deoA-2, pgk, tpiA, eno, pgi, pfkA, AQG71938.1, gpmA, gpmA_2, AQG73146.1, fba -> Glycolysis, and Pentose shunt
